Organism: Hoyosella altamirensis. Proteins placed by automatic annotation (unreviewed entries).

Member: cytochrome-c oxidase (EC 7.1.1.9). Genes: FHU29_000233 (A0A839RHN9)
  4 Fe(II)-[cytochrome c] + O2 + 8 H(+)(in) = 4 Fe(III)-[cytochrome c] + 2 H2O + 4 H(+)(out) [RHEA:11436]

Pathway: oxidative phosphorylation (energy metabolism) in Hoyosella altamirensis.
